7962 (GEMsforTrophicLevels): Nicotinate and nicotinamide metabolism
Organism: Cyprinus carpio
30 reactions and 57 genes.

1. HMR_0712, EC 1.1.1.42
   isocitrate + NADP+ => AKG + CO2 + NADPH  (peroxisome)
   Genes: LOC109063929 or ENSCCRG00000015191 or ENSCCRG00000019833 or ENSCCRG00000042062 or ENSCCRG00000045459
   Evidence: PMID 15173171, 10521434

2. HMR_3992, EC 1.6.2.2
   2 ferricytochrome B5 + NADH <=> 2 ferrocytochrome B5 + H+ + NAD+  (cytosol)
   Genes: ENSCCRG00000005474 or ENSCCRG00000009708 or ENSCCRG00000014336 or ENSCCRG00000017102 or ENSCCRG00000019245 or ENSCCRG00000047732
   Evidence: PMID 2500149, 6841358, 7294831, 8143727

3. HMR_4228, EC 1.13.11.6
   3-hydroxyanthranilate + O2 => 2-amino-3-carboxymuconate semialdehyde + H+  (cytosol)
   Genes: ENSCCRG00000012759 or ENSCCRG00000045352
   Evidence: PMID 12007609

4. HMR_4267, EC 2.7.7.1
   ATP + H+ + nicotinamide D-ribonucleotide => NAD+ + PPi  (mitochondria)
   Genes: ENSCCRG00000011072 or ENSCCRG00000012853 or ENSCCRG00000012872 or ENSCCRG00000028201

5. HMR_4268, EC 2.7.1.23
   ATP + NAD+ => ADP + H+ + NADP+  (mitochondria)
   Genes: ENSCCRG00000011371 or ENSCCRG00000050625
   Evidence: PMID 11594753

6. HMR_4269, EC 2.7.1.23
   ATP + NAD+ => ADP + H+ + NADP+  (cytosol)
   Genes: ENSCCRG00000011371 or ENSCCRG00000050625
   Evidence: PMID 11594753

7. HMR_4270, EC 3.1.3.2
   H2O + NADP+ => NAD+ + Pi  (cytosol)
   Genes: ENSCCRG00000021443 or ENSCCRG00000022557 or ENSCCRG00000026546 or ENSCCRG00000028339 or ENSCCRG00000038828 or ENSCCRG00000045431 or ENSCCRG00000052350 or ENSCCRG00000052357

8. HMR_4276, EC 2.7.7.1
   ATP + H+ + nicotinate ribonucleotide <=> deamido-NAD + PPi  (nucleus)
   Genes: ENSCCRG00000028201

9. HMR_4278, EC 6.3.5.1
   ATP + deamido-NAD + NH3 => AMP + NAD+ + PPi  (nucleus)
   Genes: ENSCCRG00000002307

10. HMR_4279, EC 2.7.1.23
   ATP + NAD+ => ADP + H+ + NADP+  (nucleus)
   Genes: ENSCCRG00000011371 or ENSCCRG00000050625
   Evidence: PMID 11594753

11. HMR_7623, EC 2.4.2.31
   [protein]-L-arginine + NAD+ => [protein]-omega-N-(ADP-D-ribosyl)-L-arginine + H+ + nicotinamide  (cytosol)
   Genes: ENSCCRG00000000827 or ENSCCRG00000033266 or ENSCCRG00000033276

12. HMR_4262, EC 2.4.2.12
   nicotinamide D-ribonucleotide + PPi <=> H+ + nicotinamide + PRPP  (cytosol)
   Genes: ENSCCRG00000018383 or ENSCCRG00000033512
   Evidence: PMID 12555668, 1443581, 14612543, 4344987, 6176238

13. HMR_8791, EC 2.4.2.1
   H+ + nicotinamide + ribose-1-phosphate <=> nicotinamide ribonucleoside + Pi  (cytosol)
   Genes: ENSCCRG00000020882 or ENSCCRG00000034014 or ENSCCRG00000034035

14. HMR_4265, EC 2.7.1.22
   ATP + nicotinamide ribonucleoside => ADP + H+ + nicotinamide D-ribonucleotide  (cytosol)
   Genes: ENSCCRG00000015148 or ENSCCRG00000031301 or ENSCCRG00000046570

15. HMR_4259, EC 3.5.1.42
   H2O + nicotinamide D-ribonucleotide => H+ + NH3 + nicotinate ribonucleotide  (cytosol)
   Evidence: PMID 7021549

16. HMR_4252, EC 3.1.3.5
   H2O + nicotinate ribonucleotide => nicotinate D-ribonucleoside + Pi  (cytosol)
   Genes: ENSCCRG00000001845 or ENSCCRG00000002601 or ENSCCRG00000006337 or ENSCCRG00000008343 or ENSCCRG00000011418 or ENSCCRG00000012154 or ENSCCRG00000018283 or ENSCCRG00000022848 or ENSCCRG00000024398 or ENSCCRG00000027112 or ENSCCRG00000036198 or LOC109073897
   Evidence: PMID 11690631, 17405878, 6284244, 7999131

17. HMR_4253
   ATP + nicotinate D-ribonucleoside => ADP + H+ + nicotinate ribonucleotide  (cytosol)
   Genes: ENSCCRG00000015148 or ENSCCRG00000031301 or ENSCCRG00000046570

18. HMR_4254, EC 2.4.2.11
   H+ + nicotinate + PRPP <=> nicotinate ribonucleotide + PPi  (cytosol)
   Genes: ENSCCRG00000005559 or ENSCCRG00000043181
   Evidence: PMID 17604275

19. HMR_4257, EC 2.7.7.1, 2.7.7.18
   ATP + H+ + nicotinate ribonucleotide <=> deamido-NAD + PPi  (cytosol)
   Genes: ENSCCRG00000011072 or ENSCCRG00000012853 or ENSCCRG00000012872 or ENSCCRG00000028201

20. HMR_4255, EC 3.6.1.22, 3.6.1.9
   deamido-NAD + H2O => AMP + 2 H+ + nicotinate ribonucleotide  (cytosol)
   Genes: ENSCCRG00000027812 or ENSCCRG00000029226 or ENSCCRG00000049922
   Evidence: PMID 11579996, 11946484

21. HMR_4260, EC 6.3.5.1
   ATP + deamido-NAD + glutamine + H2O => AMP + glutamate + H+ + NAD+ + PPi  (cytosol)
   Genes: ENSCCRG00000002307
   Evidence: PMID 11947665, 12547821, 2107886

22. HMR_4261, EC 6.3.5.1
   ATP + deamido-NAD + NH3 => AMP + NAD+ + PPi  (cytosol)
   Genes: ENSCCRG00000002307

23. HMR_4662, EC 2.4.2.1
   nicotinate D-ribonucleoside + Pi => H+ + nicotinate + ribose-1-phosphate  (cytosol)
   Genes: ENSCCRG00000020882 or ENSCCRG00000034014 or ENSCCRG00000034035
   Evidence: PMID 2301, 37803

24. HMR_4264, EC 3.1.3.5
   H2O + nicotinamide D-ribonucleotide => nicotinamide ribonucleoside + Pi  (cytosol)
   Genes: ENSCCRG00000001845 or ENSCCRG00000002601 or ENSCCRG00000006337 or ENSCCRG00000008343 or ENSCCRG00000011418 or ENSCCRG00000012154 or ENSCCRG00000018283 or ENSCCRG00000022848 or ENSCCRG00000024398 or ENSCCRG00000027112 or ENSCCRG00000036198 or LOC109073897

25. Nicotinamide-Nucleotide Adenylyltransferase (NMNATr), EC 2.7.4.6
   ATP + H+ + nicotinamide D-ribonucleotide => NAD+ + PPi  (cytosol)
   Genes: ENSCCRG00000011072 or ENSCCRG00000012853 or ENSCCRG00000012872

26. HMR_7625, EC 2.4.2.31
   [protein]-L-arginine + H2O + NAD+ => [protein] + H+ + N(omega)-(ADP-D-ribosyl)-L-arginine + nicotinamide  (cytosol)
   Genes: ENSCCRG00000000827 or ENSCCRG00000033266 or ENSCCRG00000033276

27. HMR_7677, EC 1.2.3.1
   1-methylnicotinamide + H2O + O2 => H+ + H2O2 + N1-methyl-4-pyridone-5-carboxamide  (cytosol)
   Genes: ENSCCRG00000025670

28. HMR_7678, EC 1.2.3.1
   1-methylnicotinamide + H2O + O2 => H+ + H2O2 + N1-methyl-2-pyridone-5-carboxamide  (cytosol)
   Genes: ENSCCRG00000025670

29. HMR_8790, EC 2.7.7.1
   ATP + H+ + nicotinamide D-ribonucleotide => NAD+ + PPi  (nucleus)
   Genes: ENSCCRG00000028201

30. Nicotinate-Nucleotide Adenylyltransferase, Mitochondrial (NNATm), EC 2.7.7.18
   ATP + H+ + nicotinate ribonucleotide => PPi + deamido-NAD  (mitochondria)
   Genes: ENSCCRG00000012853 or ENSCCRG00000012872
   Evidence: PMID 12574164